Redox homeostasis > enzymatic reactive oxygen scavenging > superoxide dismutase activities > copper chaperone (CCS)
Lotus japonicus, MapMan bin assignment (MapMan store resource 543)

Identifier: 10.2.1.4
Parent bin: Redox homeostasis > enzymatic reactive oxygen scavenging > superoxide dismutase activities

Genes assigned to this bin (1):
- lotjagi4g1v0210500
